Organism: Asparagus officinalis
Source: MapMan bin assignment (PLAZA 5.0)

Genes assigned to this bin (1):
- evm.TU.AsparagusV1_06.214.V1.1

MapMan bin: Photosynthesis > photophosphorylation > ATP synthase complex > peripheral CF1 subcomplex > subunit alpha
Identifier: 1.1.9.2.1
Parent bin: Photosynthesis > photophosphorylation > ATP synthase complex > peripheral CF1 subcomplex
